Coenzyme A biosynthesis in Hymenobacter oligotrophus

Class: Cofactor biosynthesis. Proteins placed by automatic annotation (unreviewed entries).

Sub-pathway: CoA from (R)-pantothenate
Step 1 of 5: pantothenate kinase (EC 2.7.1.33). Genes: coaX (D3Y59_13685, A0A3B7QXW0)
  (R)-pantothenate + ATP = (R)-4'-phosphopantothenate + ADP + H(+) [RHEA:16373]
Step 4 of 5: pantetheine-phosphate adenylyltransferase (EC 2.7.7.3). Genes: coaD (D3Y59_01785, A0A3B7QXS1)
  (R)-4'-phosphopantetheine + ATP + H(+) = 3'-dephospho-CoA + diphosphate [RHEA:19801]
Step 5 of 5: dephospho-CoA kinase (EC 2.7.1.24). Genes: coaE (D3Y59_13985, A0A3B7R3Y3)
  3'-dephospho-CoA + ATP = ADP + CoA + H(+) [RHEA:18245]
